N(7)-methylguanine-tRNA biosynthesis in Ureibacillus manganicus DSM 26584

Class: tRNA modification. Proteins placed by automatic annotation (unreviewed entries).

Member: tRNA (guanine(46)-N(7))-methyltransferase (EC 2.1.1.33). Genes: trmB (CD29_18485, A0A0A3HQ67)
  guanosine(46) in tRNA + S-adenosyl-L-methionine = N(7)-methylguanosine(46) in tRNA + S-adenosyl-L-homocysteine [RHEA:42708]
